Selenocompound metabolism - Anaeromyxobacter oryzae
KEGG pathway aory00450
Organism: Anaeromyxobacter oryzae (Prokaryotes > Bacteria > Myxococcota > Anaeromyxobacter)
Projected from a reference pathway through KEGG orthologs, so not all of it need apply to this organism.
Class: Metabolism > Metabolism of other amino acids

Reactions:
  L-Selenocysteine => L-Alanine + Hydrogen selenide. L-Selenocysteine + Reduced acceptor <=> Hydrogen selenide + L-Alanine + Acceptor (R03599, EC 4.4.1.16). Catalysed by cysteine desulfurase / selenocysteine lyase: AMOR_35260.
  Hydrogen selenide => Selenophosphoric acid. ATP + Hydrogen selenide + H2O <=> AMP + Selenophosphoric acid + Orthophosphate (R03595, EC 2.7.9.3). Catalysed by selenide, water dikinase: selD (AMOR_38860).
  L-Seryl-tRNA(Sec) + Selenophosphoric acid => L-Selenocysteinyl-tRNA(Sec). L-Seryl-tRNA(Sec) + Selenophosphoric acid <=> L-Selenocysteinyl-tRNA(Sec) + Orthophosphate (R08219, EC 2.9.1.1). Catalysed by L-seryl-tRNA(Ser) seleniumtransferase: selA (AMOR_20420).
  Selenate => Adenylyl selenate. ATP + Selenate <=> Diphosphate + Adenylyl selenate (R04929, EC 2.7.7.4). Catalysed by sulfate adenylyltransferase subunit 1: AMOR_01760; sulfate adenylyltransferase subunit 2: cysD_1 (AMOR_01750).
  Se-Methyl-L-selenocysteine => Methaneselenol. Se-Methyl-L-selenocysteine + H2O <=> Pyruvate + Ammonia + Methaneselenol (R09366, EC 4.4.1.1). Catalysed by cystathionine gamma-lyase: metB_2 (AMOR_27150).
  L-Selenocysteine => L-Selenocystathionine. O-Phosphorylhomoserine + L-Selenocysteine <=> L-Selenocystathionine + Orthophosphate (R04944, EC 2.5.1.48). Catalysed by cystathionine gamma-synthase: metB_1 (AMOR_13910), AMOR_00750.
  Selenohomocysteine => L-Selenomethionine. Selenohomocysteine + 5-Methyltetrahydropteroyltri-L-glutamate <=> L-Selenomethionine + Tetrahydropteroyltri-L-glutamate (R09365, EC 2.1.1.13, 2.1.1.14). Catalysed by 5-methyltetrahydrofolate--homocysteine methyltransferase: AMOR_26040; 5-methyltetrahydropteroyltriglutamate--homocysteine methyltransferase: AMOR_01080.
  L-Selenomethionine => Methaneselenol. L-Selenomethionine + H2O <=> Methaneselenol + Ammonia + 2-Oxobutanoate (R04770, EC 4.4.1.1). Catalysed by cystathionine gamma-lyase: metB_2.
  L-Selenomethionine => Selenomethionyl-tRNA(Met). ATP + L-Selenomethionine + tRNA(Met) <=> AMP + Diphosphate + Selenomethionyl-tRNA(Met) (R04773, EC 6.1.1.10). Catalysed by methionyl-tRNA synthetase: metG_1 (AMOR_37790), metG_2 (AMOR_52250).
  L-Selenocysteine => L-Selenocystathionine. O-Succinyl-L-homoserine + L-Selenocysteine <=> L-Selenocystathionine + Succinate (R04946, EC 2.5.1.48). Catalysed by cystathionine gamma-synthase: metB_1, AMOR_00750.
  Selenite => Hydrogen selenide. Hydrogen selenide + 3 NADP+ + 3 H2O <=> Selenite + 3 NADPH + 5 H+ (R03596, EC 1.8.1.9). Catalysed by thioredoxin reductase (NADPH): AMOR_08860, AMOR_12450, trxB (AMOR_30670).
  Methylselenic acid => Methaneselenol. 2 NADPH + 2 H+ + Methylselenic acid <=> 2 NADP+ + 2 H2O + Methaneselenol (R09372, EC 1.8.1.9). Catalysed by thioredoxin reductase (NADPH): AMOR_08860, AMOR_12450, trxB.
